# Peroxisome - Rodentibacter abscessus
KEGG pathway rabs04146
Organism: Rodentibacter abscessus (Prokaryotes > Bacteria > other Gammaproteobacteria > Rodentibacter)
Derived from the reference map by orthology, which does not show that the pathway is active here.
Only part of this genome's gene assignments is listed here.
Class: Cellular Processes > Transport and catabolism

[Genes]
* nudC (THUN1654_10040): NAD+ diphosphatase [K03426; EC 3.6.1.22]
* THUN1654_07110: catalase [K03781; EC 1.11.1.6]
* sodA (THUN1654_02070): superoxide dismutase, Fe-Mn family [K04564; EC 1.15.1.1]
